Pathway: Pyrimidine metabolism - Kerstersia gyiorum
KEGG pathway kgy00240
Organism: Kerstersia gyiorum (Prokaryotes > Bacteria > Betaproteobacteria > Kerstersia)
The steps and any description are KEGG's general ones. This genome's genes are matched to them by orthology.
Class: Metabolism > Nucleotide metabolism

Pyrimidine deoxyribonucleotide biosynthesis, UDP => dTTP (module M00938, complete in this genome):
(1) UDP => dUDP. dUDP + Thioredoxin disulfide + H2O <=> Thioredoxin + UDP (R02018, EC 1.17.4.1). Catalysed by ribonucleoside-diphosphate reductase alpha chain: EHF36_15060, nrdE (EHF36_11170); ribonucleoside-diphosphate reductase beta chain: EHF36_15065, nrdF (EHF36_11175).
(2) dUDP <=> dUTP. ATP + dUDP <=> ADP + dUTP (R02331, EC 2.7.4.6). Catalysed by nucleoside-diphosphate kinase: EHF36_06810.
(3) dUTP => dUMP. dUTP + H2O <=> dUMP + Diphosphate (R02100, EC 3.6.1.23). Catalysed by dUTP diphosphatase: EHF36_07600.
(4) dUMP => dTMP. dUMP + 5,10-Methylenetetrahydrofolate <=> Dihydrofolate + dTMP (R02101, EC 2.1.1.45). Catalysed by thymidylate synthase: EHF36_14570.
(5) dTMP => dTDP. ATP + dTMP <=> ADP + dTDP (R02094, EC 2.7.4.9). Catalysed by dTMP kinase: EHF36_08715.
(6) dTDP <=> dTTP. ATP + dTDP <=> ADP + dTTP (R02093, EC 2.7.4.6). Catalysed by nucleoside-diphosphate kinase: EHF36_06810.

Pyrimidine ribonucleotide biosynthesis, UMP => UDP/UTP,CDP/CTP (module M00052, complete in this genome):
(1) UMP <=> UDP. ATP + UMP <=> ADP + UDP (R00158, EC 2.7.4.22). Catalysed by uridylate kinase: EHF36_08575.
(2) UDP <=> UTP. ATP + UDP <=> ADP + UTP (R00156, EC 2.7.4.6). Catalysed by nucleoside-diphosphate kinase: EHF36_06810.
(3) UTP => CTP. ATP + UTP + Ammonia <=> ADP + Orthophosphate + CTP (R00571, EC 6.3.4.2). Catalysed by CTP synthase: EHF36_13430. Alternatively: ATP + UTP + L-Glutamine + H2O <=> ADP + Orthophosphate + CTP + L-Glutamate (R00573, EC 6.3.4.2). Catalysed by CTP synthase: EHF36_13430.
(4) CTP <=> CDP. ATP + CDP <=> ADP + CTP (R00570, EC 2.7.4.6). Catalysed by nucleoside-diphosphate kinase: EHF36_06810.

Deoxyribonucleotide biosynthesis, ADP/GDP/CDP/UDP => dATP/dGTP/dCTP/dUTP (module M00053, complete in this genome):
(1) ADP => dADP. dADP + Thioredoxin disulfide + H2O <=> Thioredoxin + ADP (R02017, EC 1.17.4.1). Catalysed by ribonucleoside-diphosphate reductase alpha chain: EHF36_15060, nrdE; ribonucleoside-diphosphate reductase beta chain: EHF36_15065, nrdF.
(2) dADP => dATP. ATP + dADP <=> ADP + dATP (R01137, EC 2.7.4.6). Catalysed by nucleoside-diphosphate kinase: EHF36_06810.
(3) New starting compound: GDP => dGDP. dGDP + Thioredoxin disulfide + H2O <=> GDP + Thioredoxin (R02019, EC 1.17.4.1). Catalysed by ribonucleoside-diphosphate reductase alpha chain: EHF36_15060, nrdE; ribonucleoside-diphosphate reductase beta chain: EHF36_15065, nrdF.
(4) dGDP => dGTP. ATP + dGDP <=> ADP + dGTP (R01857, EC 2.7.4.6). Catalysed by nucleoside-diphosphate kinase: EHF36_06810.
(5) New starting compound: CDP => dCDP. dCDP + Thioredoxin disulfide + H2O <=> Thioredoxin + CDP (R02024, EC 1.17.4.1). Catalysed by ribonucleoside-diphosphate reductase alpha chain: EHF36_15060, nrdE; ribonucleoside-diphosphate reductase beta chain: EHF36_15065, nrdF.
(6) dCDP <=> dCTP. ATP + dCDP <=> ADP + dCTP (R02326, EC 2.7.4.6). Catalysed by nucleoside-diphosphate kinase: EHF36_06810.
(7) New starting compound: UDP => dUDP. Reaction R02018 (EHF36_15060, nrdE, EHF36_15065, nrdF), as in step 1 of module M00938.
(8) dUDP <=> dUTP. Reaction R02331 (EHF36_06810), as in step 2 of module M00938.

De novo pyrimidine biosynthesis, glutamine (+ PRPP) => UMP (module M00051, partly present):
(1) L-Glutamine => Carbamoyl phosphate. 2 ATP + L-Glutamine + HCO3- + H2O <=> 2 ADP + Orthophosphate + L-Glutamate + Carbamoyl phosphate (R00575, EC 6.3.5.5). Catalysed by carbamoyl-phosphate synthase large subunit: EHF36_11705; carbamoyl-phosphate synthase small subunit: EHF36_11710.
(2) Carbamoyl phosphate => N-Carbamoyl-L-aspartate. Carbamoyl phosphate + L-Aspartate <=> Orthophosphate + N-Carbamoyl-L-aspartate (R01397, EC 2.1.3.2). Catalysed by aspartate carbamoyltransferase catalytic subunit: EHF36_00900.
(3) N-Carbamoyl-L-aspartate <=> (S)-Dihydroorotate. (S)-Dihydroorotate + H2O <=> N-Carbamoyl-L-aspartate (R01993, EC 3.5.2.3). Catalysed by dihydroorotase: EHF36_00905, EHF36_02430.
(4) (S)-Dihydroorotate <=> Orotate. (S)-Dihydroorotate + Quinone <=> Orotate + Hydroquinone (R01868, EC 1.3.5.2). Catalysed by dihydroorotate dehydrogenase: EHF36_09555.
(5) Orotate + 5-Phospho-alpha-D-ribose 1-diphosphate <=> Orotidine 5'-phosphate. Orotidine 5'-phosphate + Diphosphate <=> Orotate + 5-Phospho-alpha-D-ribose 1-diphosphate (R01870, EC 2.4.2.10). Catalysed by orotate phosphoribosyltransferase: EHF36_15100.
(6) Orotidine 5'-phosphate => UMP. Orotidine 5'-phosphate <=> UMP + CO2 (R00965, EC 4.1.1.23). Catalysed by orotidine-5'-phosphate decarboxylase: pyrF (EHF36_03520).

Further reactions:
* 3-Ureidopropionate => beta-Alanine. 3-Ureidopropionate + H2O <=> beta-Alanine + CO2 + Ammonia (R00905, EC 3.5.1.6). Catalysed by beta-ureidopropionase / N-carbamoyl-L-amino-acid hydrolase: EHF36_15555.
* (R)-3-Ureidoisobutyrate => (R)-3-Amino-2-methylpropanoate. (R)-3-Ureidoisobutyrate + H2O <=> (R)-3-Amino-2-methylpropanoate + CO2 + Ammonia (R04666, EC 3.5.1.6). Catalysed by beta-ureidopropionase / N-carbamoyl-L-amino-acid hydrolase: EHF36_15555.
* Aminoacrylate => 3-Oxopropanoate. Aminoacrylate + H2O <=> 3-Oxopropanoate + Ammonia (R09983, EC 3.5.1.-). Catalysed by aminoacrylate hydrolase: EHF36_09000.
* 3-Oxopropanoate => 3-Hydroxypropanoate. 3-Hydroxypropanoate + NADP+ <=> 3-Oxopropanoate + NADPH + H+ (R09289, EC 1.1.1.-). Catalysed by 3-hydroxypropanoate dehydrogenase: EHF36_05325.
* Uracil => UMP. UMP + Diphosphate <=> Uracil + 5-Phospho-alpha-D-ribose 1-diphosphate (R00966, EC 2.4.2.9). Catalysed by uracil phosphoribosyltransferase: EHF36_14460; pyrimidine operon attenuation protein / uracil phosphoribosyltransferase: pyrR (EHF36_00895).
* UMP => Uridine. UMP + H2O <=> Uridine + Orthophosphate (R00963, EC 3.1.3.5). Catalysed by 5'/3'-nucleotidase: EHF36_00410, surE (EHF36_09070); 5'-nucleotidase / UDP-sugar diphosphatase: EHF36_04235.
* dUMP => dUDP. ATP + dUMP <=> ADP + dUDP (R02098, EC 2.7.4.9). Catalysed by dTMP kinase: EHF36_08715.
* dUMP => Deoxyuridine. dUMP + H2O <=> Deoxyuridine + Orthophosphate (R02102, EC 3.1.3.5). Catalysed by 5'/3'-nucleotidase: EHF36_00410, surE; 5'-nucleotidase / UDP-sugar diphosphatase: EHF36_04235.
* dTMP => Thymidine. dTMP + H2O <=> Thymidine + Orthophosphate (R01569, EC 3.1.3.5). Catalysed by 5'/3'-nucleotidase: EHF36_00410, surE; 5'-nucleotidase / UDP-sugar diphosphatase: EHF36_04235.
* dTTP => dTMP. dTTP + H2O <=> dTMP + Diphosphate (R11323, EC 3.6.1.-). Catalysed by nucleoside triphosphate pyrophosphatase: EHF36_04970.
* UTP => UMP. UTP + H2O <=> UMP + Diphosphate (R00662, EC 3.6.1.-). Catalysed by nucleoside triphosphate pyrophosphatase: EHF36_04970.
* CTP => CMP. CTP + H2O <=> CMP + Diphosphate (R00515, EC 3.6.1.-). Catalysed by nucleoside triphosphate pyrophosphatase: EHF36_04970.
* CMP => Cytidine. CMP + H2O <=> Cytidine + Orthophosphate (R00511, EC 3.1.3.5). Catalysed by 5'/3'-nucleotidase: EHF36_00410, surE; 5'-nucleotidase / UDP-sugar diphosphatase: EHF36_04235.
* CMP <=> CDP. ATP + CMP <=> ADP + CDP (R00512, EC 2.7.4.25). Catalysed by CMP/dCMP kinase: EHF36_12630.
* dCMP => Deoxycytidine. dCMP + H2O <=> Deoxycytidine + Orthophosphate (R01664, EC 3.1.3.5). Catalysed by 5'/3'-nucleotidase: EHF36_00410, surE; 5'-nucleotidase / UDP-sugar diphosphatase: EHF36_04235.
* dCMP <=> dCDP. ATP + dCMP <=> ADP + dCDP (R01665, EC 2.7.4.25). Catalysed by CMP/dCMP kinase: EHF36_12630.
* 2'-Deoxy-5-hydroxymethylcytidine-5'-diphosphate => 2'-Deoxy-5-hydroxymethylcytidine-5'-triphosphate. 2'-Deoxy-5-hydroxymethylcytidine-5'-diphosphate + ATP <=> 2'-Deoxy-5-hydroxymethylcytidine-5'-triphosphate + ADP (R00139, EC 2.7.4.6). Catalysed by nucleoside-diphosphate kinase: EHF36_06810.
* dCTP => dUTP. dCTP + H2O <=> dUTP + Ammonia (R02325, EC 3.5.4.13). Catalysed by dCTP deaminase: EHF36_14610.
* 3'-UMP => Uridine. 3'-UMP + H2O <=> Uridine + Orthophosphate (R01877, EC 3.1.3.6). Catalysed by 5'/3'-nucleotidase: EHF36_00410, surE.
* 3'-CMP => Cytidine. 3'-CMP + H2O <=> Cytidine + Orthophosphate (R02370, EC 3.1.3.6). Catalysed by 5'/3'-nucleotidase: EHF36_00410, surE.

Compounds on the reference map, across all species:
UDP; DNA; RNA; CMP; CTP; L-Glutamine; UTP; Urea; beta-Alanine; UMP; Uracil; CDP; 5-Phospho-alpha-D-ribose 1-diphosphate; Carbamoyl phosphate; Thymine; Thymidine; 3-Oxopropanoate; dCMP; Orotate; Uridine; (S)-Dihydroorotate; dTDP; dTMP; dUMP; Cytosine; Malonate; 5,6-Dihydrouracil; N-Carbamoyl-L-aspartate; dCTP; dTTP; dUTP; Cytidine; Deoxyuridine; 2-Deoxy-D-ribose 1-phosphate; dCDP; Barbiturate; Deoxycytidine; 3',5'-Cyclic CMP; 3-Hydroxypropanoate; Orotidine 5'-phosphate; Pseudouridine 5'-phosphate; (R)-3-Amino-2-methylpropanoate; dUDP; 3'-UMP; Carbamate; Pseudouridine; Methylmalonate; 2',3'-Cyclic CMP; 2',3'-Cyclic UMP; 5-Methylcytosine; 3-Ureidopropionate; 5-Hydroxymethyldeoxycytidylate; 5-Methylbarbiturate; 3'-CMP; P1,P4-Bis(5'-uridyl) tetraphosphate; 2'-Deoxy-5-hydroxymethylcytidine-5'-diphosphate; 2'-Deoxy-5-hydroxymethylcytidine-5'-triphosphate; 3-Oxo-3-ureidopropanoate; (Z)-3-Ureidoacrylate peracid; (Z)-3-Peroxyaminoacrylate; Aminoacrylate; Ureidoacrylate; 3-Oxo-3-ureidoisobutyrate; (R)-5,6-Dihydrothymine; (R)-3-Ureidoisobutyrate; 3',5'-Cyclic UMP

Modules complete in this genome:
* Pyrimidine ribonucleotide biosynthesis, UMP => UDP/UTP,CDP/CTP (M00052)
* Deoxyribonucleotide biosynthesis, ADP/GDP/CDP/UDP => dATP/dGTP/dCTP/dUTP (M00053)
* Pyrimidine deoxyribonucleotide biosynthesis, UDP => dTTP (M00938)

Related pathways:
* Pentose phosphate pathway; Arginine biosynthesis; Alanine, aspartate and glutamate metabolism; Valine, leucine and isoleucine degradation; beta-Alanine metabolism
